L-threonine biosynthesis in Geomonas terrae

Class: Amino-acid biosynthesis. Proteins placed by automatic annotation (unreviewed entries).

Sub-pathway: L-threonine from L-aspartate
Step 1 of 5: aspartate kinase (EC 2.7.2.4). Genes: E4633_17985 (A0A4S1CBX5)
  L-aspartate + ATP = 4-phospho-L-aspartate + ADP [RHEA:23776]
Step 2 of 5: aspartate-semialdehyde dehydrogenase (EC 1.2.1.11). Genes: asd (E4633_19560, A0A4S1CA60), asd (E4633_19555, A0A4V3NZ24)
  L-aspartate 4-semialdehyde + phosphate + NADP(+) = 4-phospho-L-aspartate + NADPH + H(+) [RHEA:24284]
Step 3 of 5: homoserine dehydrogenase (EC 1.1.1.3). Genes: E4633_13775 (A0A4S1CEH4)
  L-homoserine + NADP(+) = L-aspartate 4-semialdehyde + NADPH + H(+) [RHEA:15761]
Step 5 of 5: threonine synthase (EC 4.2.3.1). Genes: E4633_17800 (A0A4S1CBU0)
  O-phospho-L-homoserine + H2O = L-threonine + phosphate [RHEA:10840]
